Organism: Sporosarcina ureilytica. Proteins placed by automatic annotation (unreviewed entries).

Sub-pathway: L-serine from 3-phospho-D-glycerate
Step 1 of 3: phosphoglycerate dehydrogenase (EC 1.1.1.95); 2-oxoglutarate reductase (EC 1.1.1.399). Genes: BI350_00470 (A0A1D8JC32), BI350_05800 (A0A1D8JEF2)
  (2R)-3-phosphoglycerate + NAD(+) = 3-phosphooxypyruvate + NADH + H(+) [RHEA:12641]
  (R)-2-hydroxyglutarate + NAD(+) = 2-oxoglutarate + NADH + H(+) [RHEA:49612]
Step 2 of 3: phosphoserine transaminase (EC 2.6.1.52). Genes: serC (BI350_00475, A0A1D8JC30)
  O-phospho-L-serine + 2-oxoglutarate = 3-phosphooxypyruvate + L-glutamate [RHEA:14329]
  4-(phosphooxy)-L-threonine + 2-oxoglutarate = (R)-3-hydroxy-2-oxo-4-phosphooxybutanoate + L-glutamate [RHEA:16573]

Pathway: L-serine biosynthesis (amino-acid biosynthesis) in Sporosarcina ureilytica.
